Riboflavin/FAD biosynthesis in Cryomorphaceae bacterium ECT2AJA-044

Genome GCA_017798125.1 (Bacteroidota); 7 of 12 orthologous groups present.

- ribA, GTP cyclohydrolase II (COG0807; EC 3.5.4.25): HZ996_09880 (QTN39436.1, 367 aa)
  GTP + 4 H2O = 2,5-diamino-6-hydroxy-4-(5-phosphoribosylamino)-pyrimidine + formate + 2 phosphate + 3 H(+)
- RibD1, Diaminohydroxyphosphoribosylaminopyrimidine deaminase (COG0117; EC 3.5.4.26): HZ996_09510 (QTN39365.1, 341 aa)
  2,5-diamino-6-hydroxy-4-(5-phosphoribosylamino)-pyrimidine + H2O + H(+) = 5-amino-6-(5-phospho-D-ribosylamino)uracil + NH4(+)
- RibD2, 5-amino-6-(5-phosphoribosylamino)uracil reductase (COG1985; EC 1.1.1.193): HZ996_09510 (QTN39365.1, 341 aa)
  5-amino-6-(5-phospho-D-ribitylamino)uracil + NADP(+) = 5-amino-6-(5-phospho-D-ribosylamino)uracil + NADPH + H(+)
- RibB, 3,4-dihydroxy-2-butanone 4-phosphate synthase (COG0108; EC 4.1.99.12): HZ996_09880 (QTN39436.1, 367 aa)
  D-ribulose 5-phosphate = (2S)-2-hydroxy-3-oxobutyl phosphate + formate + H(+)
- RibE, 6,7-dimethyl-8-ribityllumazine synthase (COG0054; EC 2.5.1.78): HZ996_09600 (QTN39382.1, 163 aa)
  (2S)-2-hydroxy-3-oxobutyl phosphate + 5-amino-6-(D-ribitylamino)uracil = 6,7-dimethyl-8-(1-D-ribityl)lumazine + phosphate + 2 H2O + H(+)
- RibC, Riboflavin synthase (COG0307; EC 2.5.1.9): HZ996_02120 (QTN37984.1, 194 aa)
  2 6,7-dimethyl-8-(1-D-ribityl)lumazine + H(+) = 5-amino-6-(D-ribitylamino)uracil + riboflavin
- RibF1, FAD synthase (COG0196; EC 2.7.7.2): HZ996_00860 (QTN37741.1, 308 aa)
  FMN + ATP + H(+) = FAD + diphosphate
Not found in this genome: gch3 (COG2429), ArfB (COG1402), RibCA (COG1731), RifK (COG1339), RibL (COG0615)
